MapMan bin: Cell wall organisation > pectin > rhamnogalacturonan II > biosynthesis > 2-keto-3-deoxymanno-octulosonic acid (KDO) biosynthesis > CMP-KDO synthetase
Species: Aquilegia oxysepala
Database: MapMan bin assignment (PLAZA 5.0)
Identifier: 21.3.3.1.2.3
Parent bin: Cell wall organisation > pectin > rhamnogalacturonan II > biosynthesis > 2-keto-3-deoxymanno-octulosonic acid (KDO) biosynthesis

Genes assigned to this bin (1):
- Aqoxy1G02432
